# Nutrient uptake > sulfur assimilation > sulfite detoxification

Organism: Oryza sativa Kitaake
Source: MapMan bin assignment (PLAZA 5.0)

Nutrient uptake > sulfur assimilation > sulfite detoxification > sulfite oxidase (2):
- OsKitaake08g224600
- OsKitaake12g116200

Identifier: 25.2.2
Parent bin: Nutrient uptake > sulfur assimilation
Child terms with annotated genes: Nutrient uptake > sulfur assimilation > sulfite detoxification > sulfite oxidase (2)
